Organism: Homo sapiens

Predicted complexes listed under this subunit:
1. PLEKHO2, [this subunit] [hu.MAP2]
2. ARX, [this subunit] [hu.MAP, hu.MAP2]
3. FLAD1, PLEKHO2, CPAP, [this subunit] [hu.MAP]
4. CRISP2, ARX, SLAIN2, [this subunit] [hu.MAP2]
5. VASP, ZYX, ENAH, WBP2, EVL, [this subunit] [hu.MAP3]
6. MAP3K6, FLAD1, PLEKHO2, ARX, [this subunit] [hu.MAP2]
7. MAP3K6, CRISP2, PLEKHO2, ARX, [this subunit] [hu.MAP2]
8. VASP, ZYX, ENAH, WBP2, SLAIN2, [this subunit] [hu.MAP3]
9. MAP3K6, CRISP2, FLAD1, PLEKHO2, ARX, SLAIN2, [this subunit] [hu.MAP2]
10. PFN2, VASP, ZYX, PLEKHH2, ENAH, WBP2, SLAIN2, EVL, [this subunit], SESN1 [hu.MAP3]

Subunit: TACC3